# Fatty acid biosynthesis - Stenotrophomonas sp. KCTC 12332
KEGG pathway stek00061
Organism: Stenotrophomonas sp. KCTC 12332 (Prokaryotes > Bacteria > other Gammaproteobacteria > Stenotrophomonas)
The steps and any description are KEGG's general ones. This genome's genes are matched to them by orthology.
Class: Metabolism > Lipid metabolism

[Fatty acid biosynthesis, elongation (module M00083, complete in this genome)]
1. Acetyl-[acyl-carrier protein] + Malonyl-[acyl-carrier protein] => Acetoacetyl-[acp]. Acetyl-[acyl-carrier protein] + Malonyl-[acyl-carrier protein] <=> Acetoacetyl-[acp] + CO2 + Acyl-carrier protein (R04355, EC 2.3.1.179, 2.3.1.41). Catalysed by 3-oxoacyl-[acyl-carrier-protein] synthase I: AXG53_15070, AXG53_16965; 3-oxoacyl-[acyl-carrier-protein] synthase II: AXG53_12545.
2. Acetoacetyl-[acp] <=> (3R)-3-Hydroxybutanoyl-[acyl-carrier protein]. (3R)-3-Hydroxybutanoyl-[acyl-carrier protein] + NADP+ <=> Acetoacetyl-[acp] + NADPH + H+ (R04533, EC 1.1.1.100). Catalysed by 3-oxoacyl-[acyl-carrier protein] reductase: fabG (AXG53_12555), fabG (AXG53_16980).
3. (3R)-3-Hydroxybutanoyl-[acyl-carrier protein] <=> But-2-enoyl-[acyl-carrier protein]. (3R)-3-Hydroxybutanoyl-[acyl-carrier protein] <=> But-2-enoyl-[acyl-carrier protein] + H2O (R04428, EC 4.2.1.59). Catalysed by 3-hydroxyacyl-[acyl-carrier protein] dehydratase / trans-2-decenoyl-[acyl-carrier protein] isomerase: AXG53_15065; 3-hydroxyacyl-[acyl-carrier-protein] dehydratase: AXG53_03335.
4. But-2-enoyl-[acyl-carrier protein] <=> Butyryl-[acp]. Butyryl-[acp] + NAD+ <=> But-2-enoyl-[acyl-carrier protein] + NADH + H+ (R04429, EC 1.3.1.9). Catalysed by enoyl-[acyl-carrier protein] reductase / trans-2-enoyl-CoA reductase (NAD+): AXG53_01745.
5. Butyryl-[acp] + Malonyl-[acyl-carrier protein] => 3-Oxohexanoyl-[acp]. Butyryl-[acp] + Malonyl-[acyl-carrier protein] <=> 3-Oxohexanoyl-[acp] + CO2 + Acyl-carrier protein (R04952, EC 2.3.1.179, 2.3.1.41). Catalysed by 3-oxoacyl-[acyl-carrier-protein] synthase I: AXG53_15070, AXG53_16965; 3-oxoacyl-[acyl-carrier-protein] synthase II: AXG53_12545.
6. 3-Oxohexanoyl-[acp] <=> (3R)-3-Hydroxyhexanoyl-[acyl-carrier protein]. (3R)-3-Hydroxyhexanoyl-[acyl-carrier protein] + NADP+ <=> 3-Oxohexanoyl-[acp] + NADPH + H+ (R04953, EC 1.1.1.100). Catalysed by 3-oxoacyl-[acyl-carrier protein] reductase: fabG.
7. (3R)-3-Hydroxyhexanoyl-[acyl-carrier protein] <=> trans-Hex-2-enoyl-[acp]. (3R)-3-Hydroxyhexanoyl-[acyl-carrier protein] <=> trans-Hex-2-enoyl-[acp] + H2O (R04954, EC 4.2.1.59). Catalysed by 3-hydroxyacyl-[acyl-carrier protein] dehydratase / trans-2-decenoyl-[acyl-carrier protein] isomerase: AXG53_15065; 3-hydroxyacyl-[acyl-carrier-protein] dehydratase: AXG53_03335.
8. trans-Hex-2-enoyl-[acp] <=> Hexanoyl-[acp]. Hexanoyl-[acp] + NAD+ <=> trans-Hex-2-enoyl-[acp] + NADH + H+ (R04955, EC 1.3.1.9). Catalysed by enoyl-[acyl-carrier protein] reductase / trans-2-enoyl-CoA reductase (NAD+): AXG53_01745.
9. Hexanoyl-[acp] + Malonyl-[acyl-carrier protein] => 3-Oxooctanoyl-[acp]. Hexanoyl-[acp] + Malonyl-[acyl-carrier protein] <=> 3-Oxooctanoyl-[acp] + CO2 + Acyl-carrier protein (R04957, EC 2.3.1.179, 2.3.1.41). Catalysed by 3-oxoacyl-[acyl-carrier-protein] synthase I: AXG53_15070, AXG53_16965; 3-oxoacyl-[acyl-carrier-protein] synthase II: AXG53_12545.
10. 3-Oxooctanoyl-[acp] <=> (3R)-3-Hydroxyoctanoyl-[acyl-carrier protein]. (3R)-3-Hydroxyoctanoyl-[acyl-carrier protein] + NADP+ <=> 3-Oxooctanoyl-[acp] + NADPH + H+ (R04536, EC 1.1.1.100). Catalysed by 3-oxoacyl-[acyl-carrier protein] reductase: fabG.
11. (3R)-3-Hydroxyoctanoyl-[acyl-carrier protein] <=> trans-Oct-2-enoyl-[acp]. (3R)-3-Hydroxyoctanoyl-[acyl-carrier protein] <=> trans-Oct-2-enoyl-[acp] + H2O (R04537, EC 4.2.1.59). Catalysed by 3-hydroxyacyl-[acyl-carrier protein] dehydratase / trans-2-decenoyl-[acyl-carrier protein] isomerase: AXG53_15065; 3-hydroxyacyl-[acyl-carrier-protein] dehydratase: AXG53_03335.
12. trans-Oct-2-enoyl-[acp] <=> Octanoyl-[acp]. Octanoyl-[acp] + NAD+ <=> trans-Oct-2-enoyl-[acp] + NADH + H+ (R04958, EC 1.3.1.9). Catalysed by enoyl-[acyl-carrier protein] reductase / trans-2-enoyl-CoA reductase (NAD+): AXG53_01745.
13. Octanoyl-[acp] + Malonyl-[acyl-carrier protein] => 3-Oxodecanoyl-[acp]. Octanoyl-[acp] + Malonyl-[acyl-carrier protein] <=> 3-Oxodecanoyl-[acp] + CO2 + Acyl-carrier protein (R04960, EC 2.3.1.179, 2.3.1.41). Catalysed by 3-oxoacyl-[acyl-carrier-protein] synthase I: AXG53_15070, AXG53_16965; 3-oxoacyl-[acyl-carrier-protein] synthase II: AXG53_12545.
14. 3-Oxodecanoyl-[acp] <=> (3R)-3-Hydroxydecanoyl-[acyl-carrier protein]. (3R)-3-Hydroxydecanoyl-[acyl-carrier protein] + NADP+ <=> 3-Oxodecanoyl-[acp] + NADPH (R04534, EC 1.1.1.100). Catalysed by 3-oxoacyl-[acyl-carrier protein] reductase: fabG.
15. (3R)-3-Hydroxydecanoyl-[acyl-carrier protein] <=> trans-Dec-2-enoyl-[acp]. (3R)-3-Hydroxydecanoyl-[acyl-carrier protein] <=> trans-Dec-2-enoyl-[acp] + H2O (R04535, EC 4.2.1.59). Catalysed by 3-hydroxyacyl-[acyl-carrier protein] dehydratase / trans-2-decenoyl-[acyl-carrier protein] isomerase: AXG53_15065; 3-hydroxyacyl-[acyl-carrier-protein] dehydratase: AXG53_03335.
16. trans-Dec-2-enoyl-[acp] <=> Decanoyl-[acp]. Decanoyl-[acp] + NAD+ <=> trans-Dec-2-enoyl-[acp] + NADH + H+ (R04961, EC 1.3.1.9). Catalysed by enoyl-[acyl-carrier protein] reductase / trans-2-enoyl-CoA reductase (NAD+): AXG53_01745.
17. Decanoyl-[acp] + Malonyl-[acyl-carrier protein] => 3-Oxododecanoyl-[acp]. Decanoyl-[acp] + Malonyl-[acyl-carrier protein] <=> 3-Oxododecanoyl-[acp] + CO2 + Acyl-carrier protein (R04963, EC 2.3.1.179, 2.3.1.41). Catalysed by 3-oxoacyl-[acyl-carrier-protein] synthase I: AXG53_15070, AXG53_16965; 3-oxoacyl-[acyl-carrier-protein] synthase II: AXG53_12545.
18. 3-Oxododecanoyl-[acp] <=> (3R)-3-Hydroxydodecanoyl-[acyl-carrier protein]. (3R)-3-Hydroxydodecanoyl-[acyl-carrier protein] + NADP+ <=> 3-Oxododecanoyl-[acp] + NADPH + H+ (R04964, EC 1.1.1.100). Catalysed by 3-oxoacyl-[acyl-carrier protein] reductase: fabG.
19. (3R)-3-Hydroxydodecanoyl-[acyl-carrier protein] <=> trans-Dodec-2-enoyl-[acp]. (3R)-3-Hydroxydodecanoyl-[acyl-carrier protein] <=> trans-Dodec-2-enoyl-[acp] + H2O (R04965, EC 4.2.1.59). Catalysed by 3-hydroxyacyl-[acyl-carrier protein] dehydratase / trans-2-decenoyl-[acyl-carrier protein] isomerase: AXG53_15065; 3-hydroxyacyl-[acyl-carrier-protein] dehydratase: AXG53_03335.
20. trans-Dodec-2-enoyl-[acp] <=> Dodecanoyl-[acyl-carrier protein]. Dodecanoyl-[acyl-carrier protein] + NAD+ <=> trans-Dodec-2-enoyl-[acp] + NADH + H+ (R04724, EC 1.3.1.9). Catalysed by enoyl-[acyl-carrier protein] reductase / trans-2-enoyl-CoA reductase (NAD+): AXG53_01745.
21. Dodecanoyl-[acyl-carrier protein] + Malonyl-[acyl-carrier protein] => 3-Oxotetradecanoyl-[acp]. Dodecanoyl-[acyl-carrier protein] + Malonyl-[acyl-carrier protein] <=> 3-Oxotetradecanoyl-[acp] + CO2 + Acyl-carrier protein (R04726, EC 2.3.1.179, 2.3.1.41). Catalysed by 3-oxoacyl-[acyl-carrier-protein] synthase I: AXG53_15070, AXG53_16965; 3-oxoacyl-[acyl-carrier-protein] synthase II: AXG53_12545.
22. 3-Oxotetradecanoyl-[acp] <=> (3R)-3-Hydroxytetradecanoyl-[acyl-carrier protein]. (3R)-3-Hydroxytetradecanoyl-[acyl-carrier protein] + NADP+ <=> 3-Oxotetradecanoyl-[acp] + NADPH + H+ (R04566, EC 1.1.1.100). Catalysed by 3-oxoacyl-[acyl-carrier protein] reductase: fabG.
23. (3R)-3-Hydroxytetradecanoyl-[acyl-carrier protein] <=> trans-Tetradec-2-enoyl-[acp]. (3R)-3-Hydroxytetradecanoyl-[acyl-carrier protein] <=> trans-Tetradec-2-enoyl-[acp] + H2O (R04568, EC 4.2.1.59). Catalysed by 3-hydroxyacyl-[acyl-carrier protein] dehydratase / trans-2-decenoyl-[acyl-carrier protein] isomerase: AXG53_15065; 3-hydroxyacyl-[acyl-carrier-protein] dehydratase: AXG53_03335.
24. trans-Tetradec-2-enoyl-[acp] <=> Tetradecanoyl-[acp]. Tetradecanoyl-[acp] + NAD+ <=> trans-Tetradec-2-enoyl-[acp] + NADH + H+ (R04966, EC 1.3.1.9). Catalysed by enoyl-[acyl-carrier protein] reductase / trans-2-enoyl-CoA reductase (NAD+): AXG53_01745.
25. Tetradecanoyl-[acp] + Malonyl-[acyl-carrier protein] => 3-Oxohexadecanoyl-[acp]. Tetradecanoyl-[acp] + Malonyl-[acyl-carrier protein] <=> 3-Oxohexadecanoyl-[acp] + CO2 + Acyl-carrier protein (R04968, EC 2.3.1.179, 2.3.1.41). Catalysed by 3-oxoacyl-[acyl-carrier-protein] synthase I: AXG53_15070, AXG53_16965; 3-oxoacyl-[acyl-carrier-protein] synthase II: AXG53_12545.
26. 3-Oxohexadecanoyl-[acp] <=> (3R)-3-Hydroxypalmitoyl-[acyl-carrier protein]. (3R)-3-Hydroxypalmitoyl-[acyl-carrier protein] + NADP+ <=> 3-Oxohexadecanoyl-[acp] + NADPH + H+ (R04543, EC 1.1.1.100). Catalysed by 3-oxoacyl-[acyl-carrier protein] reductase: fabG.
27. (3R)-3-Hydroxypalmitoyl-[acyl-carrier protein] <=> trans-Hexadec-2-enoyl-[acp]. (3R)-3-Hydroxypalmitoyl-[acyl-carrier protein] <=> trans-Hexadec-2-enoyl-[acp] + H2O (R04544, EC 4.2.1.59). Catalysed by 3-hydroxyacyl-[acyl-carrier protein] dehydratase / trans-2-decenoyl-[acyl-carrier protein] isomerase: AXG53_15065; 3-hydroxyacyl-[acyl-carrier-protein] dehydratase: AXG53_03335.
28. trans-Hexadec-2-enoyl-[acp] <=> Hexadecanoyl-[acp]. Hexadecanoyl-[acp] + NAD+ <=> trans-Hexadec-2-enoyl-[acp] + NADH + H+ (R04969, EC 1.3.1.9). Catalysed by enoyl-[acyl-carrier protein] reductase / trans-2-enoyl-CoA reductase (NAD+): AXG53_01745.

[Fatty acid biosynthesis, initiation (module M00082, complete in this genome)]
1. Acetyl-CoA <=> Malonyl-CoA. ATP + Acetyl-CoA + HCO3- <=> ADP + Orthophosphate + Malonyl-CoA (R00742, EC 6.4.1.2). Catalysed by acetyl-CoA carboxylase, biotin carboxylase subunit: AXG53_15540; acetyl-CoA carboxylase carboxyl transferase subunit alpha: AXG53_03370; acetyl-CoA carboxylase carboxyl transferase subunit beta: AXG53_10700; acetyl-CoA carboxylase biotin carboxyl carrier protein: AXG53_15535.
2. Malonyl-CoA => Malonyl-[acyl-carrier protein]. Malonyl-CoA + Acyl-carrier protein <=> CoA + Malonyl-[acyl-carrier protein] (R01626, EC 2.3.1.39). Catalysed by [acyl-carrier-protein] S-malonyltransferase: AXG53_12560.
3. From the substrate of step 1: Acetyl-CoA => Acetyl-[acyl-carrier protein]. Reaction R01624. No gene is listed for this step.
4. Acetyl-[acyl-carrier protein] + Malonyl-[acyl-carrier protein] => Acetoacetyl-[acp]. Reaction R04355 (AXG53_15070, AXG53_16965, AXG53_12545), as in step 1 of module M00083.
* Alternative to steps 3-4: Acetyl-CoA + Malonyl-[acyl-carrier protein] => Acetoacetyl-[acp]. Acetyl-CoA + Malonyl-[acyl-carrier protein] <=> Acetoacetyl-[acp] + CoA + CO2 (R10707, EC 2.3.1.180). Catalysed by 3-oxoacyl-[acyl-carrier-protein] synthase III: AXG53_12565.

[Further reactions]
* Hexadecanoic acid => Palmitoyl-CoA. ATP + Hexadecanoic acid + CoA <=> AMP + Palmitoyl-CoA + Diphosphate (R01280, EC 6.2.1.3). Catalysed by long-chain-fatty-acid---CoA ligase: AXG53_09475.
* Acyl-[acyl-carrier protein] + Malonyl-[acyl-carrier protein] => 3-Oxoacyl-[acyl-carrier protein]. Acyl-[acyl-carrier protein] + Malonyl-[acyl-carrier protein] <=> 3-Oxoacyl-[acyl-carrier protein] + CO2 + Acyl-carrier protein (R02768, EC 2.3.1.179, 2.3.1.41). Catalysed by 3-oxoacyl-[acyl-carrier-protein] synthase I: AXG53_15070, AXG53_16965; 3-oxoacyl-[acyl-carrier-protein] synthase II: AXG53_12545.
* 3-Oxoacyl-[acyl-carrier protein] <=> (3R)-3-Hydroxyacyl-[acyl-carrier protein]. (3R)-3-Hydroxyacyl-[acyl-carrier protein] + NADP+ <=> 3-Oxoacyl-[acyl-carrier protein] + NADPH + H+ (R02767, EC 1.1.1.100). Catalysed by 3-oxoacyl-[acyl-carrier protein] reductase: fabG.
* (3R)-3-Hydroxyacyl-[acyl-carrier protein] <=> trans-2,3-Dehydroacyl-[acyl-carrier protein]. (3R)-3-Hydroxyacyl-[acyl-carrier protein] <=> trans-2,3-Dehydroacyl-[acyl-carrier protein] + H2O (R10208, EC 4.2.1.59). Catalysed by 3-hydroxyacyl-[acyl-carrier protein] dehydratase / trans-2-decenoyl-[acyl-carrier protein] isomerase: AXG53_15065; 3-hydroxyacyl-[acyl-carrier-protein] dehydratase: AXG53_03335.
* trans-2,3-Dehydroacyl-[acyl-carrier protein] <=> Acyl-[acyl-carrier protein]. Acyl-[acyl-carrier protein] + NAD+ <=> trans-2,3-Dehydroacyl-[acyl-carrier protein] + NADH + H+ (R01403, EC 1.3.1.9). Catalysed by enoyl-[acyl-carrier protein] reductase / trans-2-enoyl-CoA reductase (NAD+): AXG53_01745.
* Hexadecanoyl-[acp] + Malonyl-[acyl-carrier protein] => 3-Oxostearoyl-[acp]. Hexadecanoyl-[acp] + Malonyl-[acyl-carrier protein] <=> 3-Oxostearoyl-[acp] + Acyl-carrier protein + CO2 (R07762, EC 2.3.1.179, 2.3.1.41). Catalysed by 3-oxoacyl-[acyl-carrier-protein] synthase I: AXG53_15070, AXG53_16965; 3-oxoacyl-[acyl-carrier-protein] synthase II: AXG53_12545.
* 3-Oxostearoyl-[acp] <=> (3R)-3-Hydroxyoctadecanoyl-[acyl-carrier protein]. 3-Oxostearoyl-[acp] + NADPH + H+ <=> (3R)-3-Hydroxyoctadecanoyl-[acyl-carrier protein] + NADP+ (R07763, EC 1.1.1.100). Catalysed by 3-oxoacyl-[acyl-carrier protein] reductase: fabG.
* (3R)-3-Hydroxyoctadecanoyl-[acyl-carrier protein] <=> (2E)-Octadecenoyl-[acp]. (3R)-3-Hydroxyoctadecanoyl-[acyl-carrier protein] <=> (2E)-Octadecenoyl-[acp] + H2O (R07764, EC 2.3.1.-, 4.2.1.-). Catalysed by 3-hydroxyacyl-[acyl-carrier-protein] dehydratase: AXG53_03335.
* trans-Dec-2-enoyl-[acp] <=> cis-Dec-3-enoyl-[acp] (R07639, EC 5.3.3.14). Catalysed by 3-hydroxyacyl-[acyl-carrier protein] dehydratase / trans-2-decenoyl-[acyl-carrier protein] isomerase: AXG53_15065.
* Long-chain fatty acid => Long-chain acyl-CoA. ATP + Long-chain fatty acid + CoA <=> AMP + Diphosphate + Long-chain acyl-CoA (R00390, EC 6.2.1.3). Catalysed by long-chain-fatty-acid---CoA ligase: AXG53_09475.

[Other genes on the map]
* AXG53_12550: acyl carrier protein [K02078]
* AXG53_17015: acyl carrier protein [K02078]

[Compounds on the reference map, across all species]
Acetyl-CoA; Malonyl-CoA; Palmitoyl-CoA; Acyl-[acyl-carrier protein]; Acyl-carrier protein; Hexadecanoic acid; Malonate; Long-chain fatty acid; 3-Oxoacyl-[acyl-carrier protein]; trans-2,3-Dehydroacyl-[acyl-carrier protein]; (9Z)-Octadecenoic acid; Oleoyl-[acyl-carrier protein]; Malonyl-[acyl-carrier protein]; (3R)-3-Hydroxyacyl-[acyl-carrier protein]; Octadecanoic acid; Decanoic acid; Dodecanoic acid; Long-chain acyl-CoA; Acetyl-[acyl-carrier protein]; Octadecanoyl-[acyl-carrier protein]; cis-Dec-3-enoyl-[acp]; But-2-enoyl-[acyl-carrier protein]; (3R)-3-Hydroxybutanoyl-[acyl-carrier protein]; (3R)-3-Hydroxydecanoyl-[acyl-carrier protein]; (3R)-3-Hydroxyoctanoyl-[acyl-carrier protein]; (3R)-3-Hydroxypalmitoyl-[acyl-carrier protein]; (3R)-3-Hydroxytetradecanoyl-[acyl-carrier protein]; Dodecanoyl-[acyl-carrier protein]; Acetoacetyl-[acp]; Butyryl-[acp]; 3-Oxohexanoyl-[acp]; (3R)-3-Hydroxyhexanoyl-[acyl-carrier protein]; trans-Hex-2-enoyl-[acp]; Hexanoyl-[acp]; 3-Oxooctanoyl-[acp]; trans-Oct-2-enoyl-[acp]; Octanoyl-[acp]; 3-Oxodecanoyl-[acp]; trans-Dec-2-enoyl-[acp]; Decanoyl-[acp]; 3-Oxododecanoyl-[acp]; (3R)-3-Hydroxydodecanoyl-[acyl-carrier protein]; trans-Dodec-2-enoyl-[acp]; 3-Oxotetradecanoyl-[acp]; trans-Tetradec-2-enoyl-[acp]; Tetradecanoyl-[acp]; 3-Oxohexadecanoyl-[acp]; trans-Hexadec-2-enoyl-[acp]; Hexadecanoyl-[acp]; Octanoic acid; Tetradecanoic acid; (9Z)-Hexadecenoic acid; 3-Oxostearoyl-[acp]; (3R)-3-Hydroxyoctadecanoyl-[acyl-carrier protein]; (2E)-Octadecenoyl-[acp]; Hexadecenoyl-[acyl-carrier protein]; Long-chain acyl-[acyl-carrier protein]; n-7 Unsaturated acyl-[acyl-carrier protein]

[Modules complete in this genome]
* beta-Oxidation, acyl-CoA synthesis (M00086)
* Fatty acid biosynthesis, initiation (M00082)
* Fatty acid biosynthesis, elongation (M00083)

[Related pathways]
* Citrate cycle (TCA cycle); Fatty acid degradation; beta-Alanine metabolism; Glycerolipid metabolism; Glycerophospholipid metabolism; Pyruvate metabolism; Lipoic acid metabolism
